Organism: Citrus clementina
Source: MapMan bin assignment (PLAZA 5.0)

Genes assigned to this bin (1):
- LOC18041500 (protein translocase subunit SECA2, chloroplastic)

MapMan bin: Protein translocation > chloroplast > inner envelope Sec2 post-import insertion system > component SecA2
Identifier: 23.1.4.1
Parent bin: Protein translocation > chloroplast > inner envelope Sec2 post-import insertion system
